Cobalamine/B12 biosynthesis in gamma proteobacterium HdN1

Genome GCA_000198515.1 (Gammaproteobacteria); 18 of 24 orthologous groups present.

- CysG, Uroporphyrinogen-III C-methyltransferase (COG0007; EC 2.1.1.107): HDN1F_15800 (CBL45163.1, 472 aa)
  uroporphyrinogen III + 2 S-adenosyl-L-methionine = precorrin-2 + 2 S-adenosyl-L-homocysteine + H(+)
- CobF, Precorrin-2 methylase (COG2243; EC 2.1.1.130): HDN1F_26290 (CBL46212.1, 241 aa), HDN1F_26350 (CBL46218.1, 259 aa)
  precorrin-2 + S-adenosyl-L-methionine = precorrin-3A + S-adenosyl-L-homocysteine + H(+)
- CobJ, Precorrin-3B methylase (COG1010; EC 2.1.1.131): HDN1F_26300 (CBL46213.1, 253 aa)
  precorrin-3B + S-adenosyl-L-methionine = precorrin-4 + S-adenosyl-L-homocysteine + 3 H(+)
- CobM, Precorrin-4 methylase (COG2875; EC 2.1.1.133;EC 2.1.1.271): HDN1F_26340 (CBL46217.1, 260 aa)
  precorrin-4 + S-adenosyl-L-methionine = precorrin-5 + S-adenosyl-L-homocysteine; Co-precorrin-4 + S-adenosyl-L-methionine = Co-precorrin-5A + S-adenosyl-L-homocysteine + H(+)
- CobK, Precorrin-6x reductase (COG2099; EC 1.3.1.54): HDN1F_26310 (CBL46214.1, 250 aa)
  precorrin-6B + NADP(+) = precorrin-6A + NADPH + 2 H(+)
- CobL, Precorrin-6B methylase 1 (COG2241; EC 2.1.1.132): HDN1F_26320 (CBL46215.1, 417 aa)
  precorrin-6B + 2 S-adenosyl-L-methionine = precorrin-8X + 2 S-adenosyl-L-homocysteine + CO2 + 3 H(+)
- CobL, Precorrin-6B methylase 2 (COG2242; EC 2.1.1.132): HDN1F_26320 (CBL46215.1, 417 aa)
  precorrin-6B + 2 S-adenosyl-L-methionine = precorrin-8X + 2 S-adenosyl-L-homocysteine + CO2 + 3 H(+)
- CobH, Precorrin-8X methylmutase CbiC/CobH (COG2082; EC 5.4.99.61): HDN1F_26280 (CBL46211.1, 653 aa)
  precorrin-8X + 3 H(+) = hydrogenobyrinate
- CobB, Cobyrinic acid a,c-diamide synthase (COG1797; EC 6.3.5.9;EC6.3.5.11): HDN1F_26270 (CBL46210.1, 441 aa)
  hydrogenobyrinate + 2 L-glutamine + 2 ATP + 2 H2O = hydrogenobyrinate a,c-diamide + 2 L-glutamate + 2 ADP + 2 phosphate + 2 H(+); cob(II)yrinate + 2 L-glutamine + 2 ATP + 2 H2O = cob(II)yrinate a,c diamide + 2 L-glutamate + 2 ADP + 2 phosphate + 2 H(+)
- CobN, Cobalamin biosynthesis protein CobN, Mg-chelatase (COG1429; EC 6.6.1.2): HDN1F_25990 (CBL46182.1, 1392 aa), HDN1F_26360 (CBL46219.1, 1323 aa)
  hydrogenobyrinate a,c-diamide + Co(2+) + ATP + H2O = cob(II)yrinate a,c diamide + ADP + phosphate + 5 H(+)
- BtuR, ATP:corrinoid adenosyltransferase (COG2109; EC 2.5.1.17): HDN1F_26260 (CBL46209.1, 214 aa)
  (1) 2 cob(II)alamin + reduced [electron-transfer flavoprotein] + 2 ATP = 2 adenosylcob(III)alamin + 2 triphosphate + oxidized [electron-transfer flavoprotein] + 3 H(+). (2) 2 cob(II)yrinate a,c diamide + reduced [electron-transfer flavoprotein] + 2 ATP = 2 adenosylcob(III)yrinate a,c-diamide + 2 triphosphate + oxidized [electron-transfer flavoprotein] + 3 H(+)
- PduO, Cob(II)alamin adenosyltransferase (COG2096; EC 2.5.1.17): HDN1F_08220 (CBL44405.1, 189 aa)
  (1) 2 cob(II)alamin + reduced [electron-transfer flavoprotein] + 2 ATP = 2 adenosylcob(III)alamin + 2 triphosphate + oxidized [electron-transfer flavoprotein] + 3 H(+). (2) 2 cob(II)yrinate a,c diamide + reduced [electron-transfer flavoprotein] + 2 ATP = 2 adenosylcob(III)yrinate a,c-diamide + 2 triphosphate + oxidized [electron-transfer flavoprotein] + 3 H(+)
- CobQ, Cobyric acid synthase (COG1492; EC 6.3.5.10): HDN1F_28090 (CBL46392.1, 497 aa)
  adenosylcob(III)yrinate a,c-diamide + 4 L-glutamine + 4 ATP + 4 H2O = adenosylcob(III)yrate + 4 L-glutamate + 4 ADP + 4 phosphate + 4 H(+)
- CbiB, Cobalamin biosynthesis protein CobD/CbiB (COG1270; EC 6.3.1.10): HDN1F_08160 (CBL44399.1, 330 aa)
  (1) (R)-1-aminopropan-2-yl phosphate + adenosylcob(III)yrate + ATP = adenosylcob(III)inamide phosphate + ADP + phosphate + H(+). (2) (R)-1-aminopropan-2-ol + adenosylcob(III)yrate + ATP = adenosylcob(III)inamide + ADP + phosphate + H(+)
- CobU, Adenosyl cobinamide kinase/adenosyl cobinamide phosphate guanylyltransferase (COG2087; EC 2.7.7.62;EC 2.7.1.156): HDN1F_08210 (CBL44404.1, 169 aa)
  adenosylcob(III)inamide phosphate + GTP + H(+) = adenosylcob(III)inamide-GDP + diphosphate; (1) adenosylcob(III)inamide + GTP = adenosylcob(III)inamide phosphate + GDP + H(+). (2) adenosylcob(III)inamide + ATP = adenosylcob(III)inamide phosphate + ADP + H(+)
- CobS, Cobalamin synthase CobS (adenosylcobinamide-GDP ribazoletransferase) (COG0368; EC 2.7.8.26): HDN1F_08180 (CBL44401.1, 270 aa)
  (1) alpha-ribazole + adenosylcob(III)inamide-GDP = adenosylcob(III)alamin + GMP + H(+). (2) alpha-ribazole 5'-phosphate + adenosylcob(III)inamide-GDP = adenosylcob(III)alamin 5'-phosphate + GMP + H(+)
- CobT, NaMN:DMB phosphoribosyltransferase (COG2038; EC 2.4.2.21): HDN1F_08200 (CBL44403.1, 354 aa)
  5,6-dimethylbenzimidazole + nicotinate beta-D-ribonucleotide = alpha-ribazole 5'-phosphate + nicotinate + H(+)
- CbiZ, Adenosylcobinamide hydrolase (COG1865; EC 3.5.1.90): HDN1F_08170 (CBL44400.1, 298 aa)
  adenosylcob(III)inamide + H2O = (R)-1-aminopropan-2-ol + adenosylcob(III)yrate
Not found in this genome: CobT2 (COG4547), CobY (COG2266), CbiK (COG4822), SirB (COG2138), CbiG (COG2073), CbiD (COG1903)
